Organism: Silvibacterium bohemicum. Proteins placed by automatic annotation (unreviewed entries).

Sub-pathway: phosphatidylethanolamine from CDP-diacylglycerol
Step 2 of 2: phosphatidylserine decarboxylase (EC 4.1.1.65). Genes: psd (HNQ77_001180, A0A841JPF9)
  a 1,2-diacyl-sn-glycero-3-phospho-L-serine + H(+) = a 1,2-diacyl-sn-glycero-3-phosphoethanolamine + CO2 [RHEA:20828]

Pathway: phosphatidylethanolamine biosynthesis (phospholipid metabolism) in Silvibacterium bohemicum.
